Selenocompound metabolism - Brassica napus (rape)
KEGG pathway bna00450
Organism: Brassica napus (rape) (Eukaryotes > Plants > Eudicots > Mustard family)
Derived from the reference map by orthology, which does not show that the pathway is active here.
Class: Metabolism > Metabolism of other amino acids

## Reactions
L-Selenocysteine => L-Alanine + Hydrogen selenide. L-Selenocysteine + Reduced acceptor <=> Hydrogen selenide + L-Alanine + Acceptor (R03599, EC 4.4.1.16). Catalysed by cysteine desulfurase / selenocysteine lyase: 106346330, 106414911.
Selenate => Adenylyl selenate. ATP + Selenate <=> Diphosphate + Adenylyl selenate (R04929, EC 2.7.7.4). Catalysed by 3'-phosphoadenosine 5'-phosphosulfate synthase: 106346981, 106347063, 106357712, 106369188, 106410303, 106433181, 106439617, 106440752, 106451780, 111197708, 111214198, 125589568.
L-Selenocysteine => L-Selenocystathionine. O-Phosphorylhomoserine + L-Selenocysteine <=> L-Selenocystathionine + Orthophosphate (R04944, EC 2.5.1.48). Catalysed by cystathionine gamma-synthase: 106369895, 106388653, 106438910, 106453252.
L-Selenocystathionine => Selenohomocysteine. L-Selenocystathionine + H2O <=> Selenohomocysteine + Ammonia + Pyruvate (R04941, EC 4.4.1.13). Catalysed by cysteine-S-conjugate beta-lyase: 106368024, 106399301, 106411702, 106445215.
Selenohomocysteine => L-Selenomethionine. Selenohomocysteine + 5-Methyltetrahydropteroyltri-L-glutamate <=> L-Selenomethionine + Tetrahydropteroyltri-L-glutamate (R09365, EC 2.1.1.14). Catalysed by 5-methyltetrahydropteroyltriglutamate--homocysteine methyltransferase: 106353676, 106371698, 106376415, 106380770, 106383801, 106386536, 106387758, 106421230, 106421244, 106426141, 106432502, 106433609, 106435023, 106438967, 106447616.
L-Selenomethionine => Methaneselenol. L-Selenomethionine + H2O <=> Methaneselenol + Ammonia + 2-Oxobutanoate (R04770, EC 4.4.1.11). Catalysed by methionine-gamma-lyase: 106366448, 106368984.
L-Selenomethionine <=> Se-Methylselenomethionine. S-Adenosyl-L-methionine + L-Selenomethionine <=> S-Adenosyl-L-homocysteine + Se-Methylselenomethionine (R04772, EC 2.1.1.12). Catalysed by methionine S-methyltransferase: 106347003, 106405635.
L-Selenomethionine => Selenomethionyl-tRNA(Met). ATP + L-Selenomethionine + tRNA(Met) <=> AMP + Diphosphate + Selenomethionyl-tRNA(Met) (R04773, EC 6.1.1.10). Catalysed by methionyl-tRNA synthetase: 106399721, 106414261, 106426996, 106430122, 106449218, 111212405.
L-Selenocysteine => L-Selenocystathionine. O-Succinyl-L-homoserine + L-Selenocysteine <=> L-Selenocystathionine + Succinate (R04946, EC 2.5.1.48). Catalysed by cystathionine gamma-synthase: 106369895, 106388653, 106438910, 106453252.
Selenite => Hydrogen selenide. Hydrogen selenide + 3 NADP+ + 3 H2O <=> Selenite + 3 NADPH + 5 H+ (R03596, EC 1.8.1.9). Catalysed by thioredoxin reductase (NADPH): 106348135, 106352804, 106355063, 106356040, 106361279, 106366384, 106366385, 106374033, 106396112, 106400883, 106428177, 106447044, 106450656, 111197766, 111204721, 111214357.
Methylselenic acid => Methaneselenol. 2 NADPH + 2 H+ + Methylselenic acid <=> 2 NADP+ + 2 H2O + Methaneselenol (R09372, EC 1.8.1.9). Catalysed by thioredoxin reductase (NADPH): 106348135, 106352804, 106355063, 106356040, 106361279, 106366384, 106366385, 106374033, 106396112, 106400883, 106428177, 106447044, 106450656, 111197766, 111204721, 111214357.
